Limosilactobacillus fermentum A51
=================================

Carbohydrate-active enzymes of this genome, by CAZy family (locus or protein name [GenBank protein]).
Taxonomy ID: 1613
Lineage: cellular organisms; Bacteria; Terrabacteria group; Bacillota; Bacilli; Lactobacillales; Lactobacillaceae; Limosilactobacillus
Glycoside Hydrolases (GH) in 19 proteins; GlycosylTransferases (GT) in 18 proteins; Carbohydrate-Binding Modules (CBM) in 7 proteins

GH2 (1): RA155_01580 [WLW44777.1]
GH13 (1): RA155_04875 [WLW45380.1]
GH25 (2): RA155_04605 [WLW45332.1]; RA155_09005 [WLW44134.1]
GH25+CBM50+CBM50+CBM50 (2): RA155_03530 [WLW45148.1]; RA155_03275 [WLW45097.1]
GH32 (1): RA155_09695 [WLW44255.1]
GH36 (1): RA155_10865 [WLW44460.1]
GH65 (1): RA155_00145 [WLW44543.1]
GH70 (1): RA155_07440 [WLW43855.1]
GH73 (5): RA155_08515 [WLW44049.1]; RA155_09085 [WLW44150.1]; RA155_08500 [WLW44046.1]; RA155_09810 [WLW44277.1]; RA155_08110 [WLW43985.1]
GH73+CBM50+CBM50+CBM50+CBM50+CBM50 (1): RA155_11025 [WLW44492.1]
GHnc (2): RA155_03475 [WLW45137.1]; RA155_03220 [WLW45086.1]
GT2 (5): RA155_08480 [WLW44042.1]; RA155_08465 [WLW45579.1]; RA155_08490 [WLW44044.1]; RA155_00540 [WLW45533.1]; RA155_00525 [WLW44606.1]
GT4 (5): RA155_08370 [WLW44022.1]; RA155_00275 [WLW44565.1]; RA155_08365 [WLW44021.1]; RA155_00520 [WLW44605.1]; RA155_00280 (Asp1) [WLW44566.1]
GT28 (1): RA155_03815 (MurG) [WLW45183.1]
GT51 (2): RA155_07320 [WLW43833.1]; RA155_08035 [WLW43971.1]
GT111 (1): RA155_08550 [WLW44056.1]
GT113 (1): RA155_08470 [WLW44040.1]
GT119 (2): RA155_02670 [WLW44977.1]; RA155_03970 [WLW45212.1]
GT125 (1): RA155_08545 [WLW44055.1]
CBM34+GH13 (1): RA155_04630 [WLW45335.1]
CBM50 (3): RA155_03020 [WLW45046.1]; RA155_08235 [WLW44010.1]; RA155_02370 [WLW44924.1]